Glycogen biosynthesis in Consotaella salsifontis

Class: Glycan biosynthesis. Proteins placed by automatic annotation (unreviewed entries).

Member: glucose-1-phosphate adenylyltransferase (EC 2.7.7.27). Genes: glgC (SAMN05428963_104232, A0A1T4PXL1)
  alpha-D-glucose 1-phosphate + ATP + H(+) = ADP-alpha-D-glucose + diphosphate [RHEA:12120]
Member: starch synthase (EC 2.4.1.21). Genes: glgA (SAMN05428963_104233, A0A1T4PXQ8)
  [(1->4)-alpha-D-glucosyl](n) + ADP-alpha-D-glucose = [(1->4)-alpha-D-glucosyl](n+1) + ADP + H(+) [RHEA:18189]
Other members. Genes: glgB (SAMN05428963_11312, A0A1T4SQK1)
